EMBL GEMs Sunxiuqinia elliptica CGMCC 1 9156: Transport, Outer Membrane
Organism: Sunxiuqinia elliptica CGMCC 1 9156
11 reactions and 6 genes.
The model file names no subsystems; reactions are grouped by the subsystem or pathway that their identifiers have in BiGG, VMH, KEGG or MetaCyc, so a group may be only a fragment of its pathway.

1. 3-methylbutanoic acid transport via diffusion (extracellular to periplasm)
   3-Methylbutanoic acid [extracellular space] <=> 3-Methylbutanoic acid [periplasm]
   Genes: WP_093920494.1 or WP_093920749.1

2. Arsenate transporter (extracellular to periplasm)
   Arsenate [extracellular space] <=> Arsenate [periplasm]
   Genes: WP_093920494.1 or WP_093920749.1

3. Guanine transport via diffusion (extracellular to periplasm)
   Guanine [extracellular space] <=> Guanine [periplasm]
   Genes: WP_093920494.1 or WP_093920749.1

4. 4-hydroxyphenylacetate transport via diffusion (extracellular to periplasm)
   4-Hydroxyphenylacetate [extracellular space] <=> 4-Hydroxyphenylacetate [periplasm]
   Genes: WP_093919854.1

5. KDO(2)-lipid IV A transport via vector (periplasm to extracellular)
   KDO(2)-lipid IV(A) [periplasm] => KDO(2)-lipid IV(A) [extracellular space]

6. Oxalate:Formate antiporter (extracellular to periplasm)
   Oxalate [extracellular space] <=> Oxalate [periplasm]
   Genes: WP_093920494.1 or WP_093920749.1

7. Toluene  outer membrane porin transport
   Toluene [extracellular space] <=> Toluene [periplasm]
   Genes: WP_093920494.1 or WP_093920749.1

8. Novobiocin transport via diffusion (extracellular to periplasm)
   Novobiocin [extracellular space] <=> Novobiocin [periplasm]
   Genes: none (spontaneous)

9. Novobiocin transport via TolC system
   H+ [periplasm] + Novobiocin [periplasm] => H+ [cytosol] + Novobiocin [extracellular space]
   Genes: WP_093918727.1 and WP_093921678.1 and WP_093921679.1

10. Rifampin transport via diffusion (extracellular to periplasm)
   Rifampin [extracellular space] <=> Rifampin [periplasm]
   Genes: none (spontaneous)

11. Rifampin transport via TolC system
   H+ [periplasm] + Rifampin [periplasm] => H+ [cytosol] + Rifampin [extracellular space]
   Genes: WP_093918727.1 and WP_093921678.1 and WP_093921679.1